MapMan bin: Lipid metabolism > fatty acid biosynthesis > endoplasmic reticulum-localized fatty acid elongase (FAE) system > fatty acid elongation complex > enoyl-CoA reductase (ECR)
Species: Panicum hallii
Database: MapMan bin assignment (PLAZA 5.0)
Identifier: 5.1.6.1.3
Parent bin: Lipid metabolism > fatty acid biosynthesis > endoplasmic reticulum-localized fatty acid elongase (FAE) system > fatty acid elongation complex

Genes assigned to this bin (1):
- Pahal.5G473900
